Secondary metabolism > terpenoids > isoprenyl diphosphate biosynthesis > farnesyl diphosphate synthase
Lolium perenne, MapMan bin assignment (PLAZA 5.0)

Identifier: 9.1.3.2
Parent bin: Secondary metabolism > terpenoids > isoprenyl diphosphate biosynthesis

Genes assigned to this bin (4):
- V3.Lp_chr1_0G15272
- V3.Lp_chr2_0G23070
- V3.Lp_chr3_0G15220
- V3.Lp_chr3_0G15574
